Nucleotide metabolism
Malus domestica, MapMan bin assignment (PLAZA 5.0)

Identifier: 6
Child terms with annotated genes: Nucleotide metabolism > purines (102); Nucleotide metabolism > pyrimidines (44); Nucleotide metabolism > deoxynucleotides (28)

Nucleotide metabolism > purines (102):
MD00G1061700, MD00G1066600, MD00G1080700, MD00G1087000, MD00G1095000, MD00G1098400, MD00G1136500, MD01G1106200, MD01G1114300, MD01G1163900, MD02G1012500, MD02G1258600, MD03G1153200, MD03G1177200, MD03G1203100, MD04G1022300, MD04G1043000, MD04G1043400, MD04G1055500, MD04G1085600, MD04G1096000, MD04G1113300, MD04G1219800, MD04G1227600, MD05G1035600,
MD05G1111200, MD05G1237000, MD05G1237500, MD05G1254600, MD05G1314100, MD05G1326900, MD06G1047100, MD06G1062600, MD06G1084500, MD06G1144200, MD06G1145300, MD06G1157500, MD07G1062200, MD07G1172600, MD07G1182200, MD07G1231600, MD08G1031400, MD08G1063700, MD08G1086300, MD08G1086400, MD08G1155300, MD08G1193800, MD08G1194300, MD08G1194700, MD08G1194800,
MD08G1195000, MD08G1195100, MD08G1243400, MD09G1014300, MD09G1097900, MD10G1037900, MD10G1061900, MD10G1213800, MD10G1228200, MD10G1305000, MD10G1317700, MD10G1330400, MD11G1161000, MD11G1180600, MD11G1197900, MD12G1022900, MD12G1033700, MD12G1069000, MD12G1097700, MD12G1116000, MD12G1171800, MD12G1227000, MD12G1236600, MD12G1244300, MD13G1072000,
MD13G1080600, MD13G1138000, MD13G1176200, MD13G1180900, MD13G1207900, MD14G1019900, MD14G1035300, MD14G1069300, MD14G1105600, MD14G1160000, MD14G1164200, MD15G1027200, MD15G1057900, MD15G1071300, MD15G1126400, MD15G1142900, MD15G1379800, MD15G1382400, MD15G1382500, MD15G1386600, MD15G1404700, MD15G1437700, MD16G1072600, MD16G1178000, MD16G1181600,
MD17G1014400, MD17G1086200

Nucleotide metabolism > pyrimidines (44):
MD00G1085100, MD00G1104800, MD01G1011700, MD02G1076800, MD03G1020600, MD03G1037600, MD03G1111400, MD03G1164800, MD03G1297300, MD04G1062600, MD04G1136300, MD04G1170100, MD05G1048000, MD05G1301200, MD06G1232500, MD07G1062700, MD07G1087100, MD07G1256100, MD09G1012900, MD09G1021600, MD09G1078000, MD09G1233100, MD09G1262400, MD10G1054600, MD10G1080400,
MD10G1220500, MD10G1221000, MD10G1280100, MD11G1021800, MD11G1038800, MD11G1125100, MD11G1196200, MD11G1317100, MD12G1150800, MD12G1184100, MD14G1239300, MD15G1205500, MD15G1330500, MD15G1338200, MD15G1342400, MD15G1342500, MD15G1397500, MD17G1013500, MD17G1257300

Nucleotide metabolism > deoxynucleotides (28):
MD00G1139000 MD01G1010100 MD05G1063200 MD05G1093300 MD06G1107800 MD06G1141700 MD06G1149000 MD07G1110200 MD08G1034400 MD08G1034500 MD09G1010500 MD09G1015900 MD09G1034800 MD09G1121200 MD10G1070700 MD10G1100400 MD10G1258800 MD10G1335800 MD13G1182000 MD14G1129200 MD14G1156900 MD14G1162900 MD15G1031300 MD15G1339400 MD16G1092000
MD16G1182500 MD17G1016300 MD17G1112200
